Pathway: Arginine biosynthesis - Ochrobactrum quorumnocens
KEGG pathway och00220
Organism: Ochrobactrum quorumnocens (Prokaryotes > Bacteria > Alphaproteobacteria > Ochrobactrum)
Derived from the reference map by orthology, which does not show that the pathway is active here.
Class: Metabolism > Amino acid metabolism

[Ornithine biosynthesis, glutamate => ornithine (module M00028, complete in this genome)]
(1) L-Glutamate => N-Acetyl-L-glutamate. Acetyl-CoA + L-Glutamate <=> CoA + N-Acetyl-L-glutamate (R00259, EC 2.3.1.1). Catalysed by glutamate N-acetyltransferase / amino-acid N-acetyltransferase: argJ (CES85_2404).
(2) N-Acetyl-L-glutamate => N-Acetyl-L-glutamate 5-phosphate. ATP + N-Acetyl-L-glutamate <=> ADP + N-Acetyl-L-glutamate 5-phosphate (R02649, EC 2.7.2.8). Catalysed by acetylglutamate kinase: argB (CES85_1954).
(3) N-Acetyl-L-glutamate 5-phosphate => N-Acetyl-L-glutamate 5-semialdehyde. N-Acetyl-L-glutamate 5-semialdehyde + Orthophosphate + NADP+ <=> N-Acetyl-L-glutamate 5-phosphate + NADPH + H+ (R03443, EC 1.2.1.38). Catalysed by N-acetyl-gamma-glutamyl-phosphate reductase: argC (CES85_0831).
(4) N-Acetyl-L-glutamate 5-semialdehyde => N-Acetylornithine. N-Acetylornithine + 2-Oxoglutarate <=> N-Acetyl-L-glutamate 5-semialdehyde + L-Glutamate (R02283, EC 2.6.1.11). Catalysed by acetylornithine/N-succinyldiaminopimelate aminotransferase: argD (CES85_0327).
(5) N-Acetylornithine => L-Ornithine. N-Acetylornithine + H2O <=> Acetate + L-Ornithine (R00669, EC 3.5.1.16). Catalysed by acetylornithine deacetylase: argE (CES85_3103). Alternatively: N-Acetylornithine + L-Glutamate <=> L-Ornithine + N-Acetyl-L-glutamate (R02282, EC 2.3.1.35). Catalysed by glutamate N-acetyltransferase / amino-acid N-acetyltransferase: argJ.

[Arginine biosynthesis, ornithine => arginine (module M00844, complete in this genome)]
(1) Carbamoyl phosphate + L-Ornithine => L-Citrulline. Carbamoyl phosphate + L-Ornithine <=> Orthophosphate + L-Citrulline (R01398, EC 2.1.3.3). Catalysed by ornithine carbamoyltransferase: argF (CES85_0328).
(2) L-Citrulline + L-Aspartate => N-(L-Arginino)succinate. ATP + L-Citrulline + L-Aspartate <=> AMP + Diphosphate + N-(L-Arginino)succinate (R01954, EC 6.3.4.5). Catalysed by argininosuccinate synthase: argG (CES85_0083).
(3) N-(L-Arginino)succinate => L-Arginine + Fumarate. N-(L-Arginino)succinate <=> Fumarate + L-Arginine (R01086, EC 4.3.2.1). Catalysed by argininosuccinate lyase: CES85_2434, CES85_3297, CES85_4761.

[Ornithine-ammonia cycle (module M00978, partly present)]
(1) Ammonia => L-Glutamine. ATP + L-Glutamate + Ammonia <=> ADP + Orthophosphate + L-Glutamine (R00253, EC 6.3.1.2). Catalysed by glutamine synthetase: glnII (CES85_2906), CES85_4404, glnA (CES85_1120), CES85_3841.
(2) L-Glutamine => Carbamoyl phosphate. 2 ATP + L-Glutamine + HCO3- + H2O <=> 2 ADP + Orthophosphate + L-Glutamate + Carbamoyl phosphate (R00575, EC 6.3.5.5). Catalysed by carbamoyl-phosphate synthase large subunit: carB (CES85_1705); carbamoyl-phosphate synthase small subunit: carA (CES85_1700).
(3) Carbamoyl phosphate => L-Citrulline. Reaction R01398 (argF), as in step 1 of module M00844.
(4) L-Citrulline => N-(L-Arginino)succinate. Reaction R01954 (argG), as in step 2 of module M00844.
(5) N-(L-Arginino)succinate => L-Arginine. Reaction R01086 (CES85_2434, CES85_3297, CES85_4761), as in step 3 of module M00844.
(6) L-Arginine => CO2 + Ammonia. Reaction R13308. No gene is listed for this step.

[Further reactions]
* N-Acetyl-L-citrulline => L-Citrulline. N-Acetyl-L-citrulline + H2O <=> Acetate + L-Citrulline (R09107, EC 3.5.1.16). Catalysed by acetylornithine deacetylase: argE.
* L-Arginine => L-Ornithine + Urea. L-Arginine + H2O <=> L-Ornithine + Urea (R00551, EC 3.5.3.1). Catalysed by arginase: CES85_4340, rocF (CES85_1841).
* L-Glutamate <=> Ammonia. L-Glutamate + NAD+ + H2O <=> 2-Oxoglutarate + Ammonia + NADH + H+ (R00243, EC 1.4.1.2). Catalysed by glutamate dehydrogenase: CES85_2208.
* L-Glutamate <=> Ammonia. L-Glutamate + NADP+ + H2O <=> 2-Oxoglutarate + Ammonia + NADPH + H+ (R00248, EC 1.4.1.4). Catalysed by glutamate dehydrogenase (NADP+): CES85_0243.
* L-Glutamine => Ammonia. L-Glutamine + H2O <=> L-Glutamate + Ammonia (R00256, EC 3.5.1.2, 6.3.5.5). Catalysed by carbamoyl-phosphate synthase large subunit: carB; carbamoyl-phosphate synthase small subunit: carA; phosphoribosylformylglycinamidine synthase subunit PurQ / glutaminase: purQ (CES85_0903).
* Urea => Ammonia + HCO3-. Urea + 2 H2O <=> HCO3- + 2 Ammonia (R13420, EC 3.5.1.5). Catalysed by urease subunit alpha: ureC (CES85_5504); urease subunit beta: ureB1 (CES85_5503); urease subunit gamma: ureA1 (CES85_5501).
* 2-Oxoglutarate => L-Glutamate. L-Aspartate + 2-Oxoglutarate <=> Oxaloacetate + L-Glutamate (R00355, EC 2.6.1.1). Catalysed by aspartate aminotransferase: CES85_3617, CES85_1715, CES85_3156.

[Modules complete in this genome]
* Ornithine biosynthesis, glutamate => ornithine (M00028)
* Arginine biosynthesis, ornithine => arginine (M00844)
